A KEGG organism pathway
Organism: Tyto alba (Barn owl) (Eukaryotes > Animals > Birds > Strigiformes)
Projected from a reference pathway through KEGG orthologs, so not all of it need apply to this organism.

[Genes]
* GTF2A1L (104357580): TFIIA-alpha and beta-like factor [K03122]
* GTF2A1 (104363164): transcription initiation factor IIA subunit 1 [K03122]
* GTF2A2 (104356699): transcription initiation factor IIA subunit 2 [K03123]
* GTF2B (104358707): transcription initiation factor IIB [K03124]
* TBPL1 (104356335): TATA box-binding protein-like 1 isoform X1 [K03120]
* TBPL2 (104363103): TATA box-binding protein-like 2 [K03120]
* TBP (104367400): TATA-box-binding protein [K03120]
* TAF1 (104362447): transcription initiation factor TFIID subunit 1 [K03125; EC 2.3.1.48, 2.7.11.1]
* TAF2 (104362290): transcription initiation factor TFIID subunit 2 isoform X1 [K03128]
* TAF7L (104368812): transcription initiation factor TFIID subunit 7-like [K03132]
* TAF8 (104361660): transcription initiation factor TFIID subunit 8 [K14649]
* TAF3 (104360809): transcription initiation factor TFIID subunit 3 isoform X1 [K14650]
* TAF10 (104359844): transcription initiation factor TFIID subunit 10 [K03134]
* TAF5 (104359719): transcription initiation factor TFIID subunit 5 [K03130]
* TAF5L (104367046): TAF5-like RNA polymerase II p300/CBP-associated factor-associated factor 65 kDa subunit 5L isoform X1 [K03130]
* TAF4B (104358359): transcription initiation factor TFIID subunit 4B [K03129]
* TAF4 (104366736): transcription initiation factor TFIID subunit 4 [K03129]
* 116960240: transcription initiation factor TFIID subunit 4-like [K03129]
* TAF12 (104366414): transcription initiation factor TFIID subunit 12 isoform X1 [K03126]
* 104361780: LOW QUALITY PROTEIN: transcription initiation factor TFIID subunit 6 [K03131]
* TAF9B (104364563): transcription initiation factor TFIID subunit 9B [K14535]
* TAF11 (104368144): transcription initiation factor TFIID subunit 11 [K03135]
* TAF13 (104367846): transcription initiation factor TFIID subunit 13 [K03127]
* TAF15 (104355972): TATA-binding protein-associated factor 2N [K14651]
* 104363726: general transcription factor IIE subunit 1 [K03136]
* GTF2E1 (104366884): general transcription factor IIE subunit 1 [K03136]
* GTF2E2 (104369293): transcription initiation factor IIE subunit beta [K03137]
* GTF2F2 (104357221): general transcription factor IIF subunit 2 isoform X1 [K03139; EC 5.6.2.-]
* GTF2H1 (104365859): general transcription factor IIH subunit 1 isoform X1 [K03141]
* 104364341: general transcription factor IIH subunit 2 [K03142]
* GTF2H3 (104355962): general transcription factor IIH subunit 3 isoform X1 [K03143]
* ERCC3 (104357190): general transcription and DNA repair factor IIH helicase subunit XPB [K10843; EC 5.6.2.4]
* ERCC2 (116965331): general transcription and DNA repair factor IIH helicase subunit XPD isoform X1 [K10844; EC 5.6.2.3]
* GTF2H5 (104356856): general transcription factor IIH subunit 5 [K10845]
* CDK7 (104360114): cyclin-dependent kinase 7 isoform X1 [K02202; EC 2.7.11.22, 2.7.11.23]
* MNAT1 (104357421): CDK-activating kinase assembly factor MAT1 isoform X1 [K10842]
* CCNH (104367980): cyclin-H isoform X1 [K06634]
* GTF2I (104356057): general transcription factor II-I isoform X1 [K03121]

Name of this pathway: Basal transcription factors - Tyto alba (Barn owl)
KEGG pathway tala03022
Class: Genetic Information Processing > Transcription
